# Sesquiterpenoid and triterpenoid biosynthesis - Candidatus Nitrospira kreftii
KEGG pathway nkf00909
Organism: Candidatus Nitrospira kreftii (Prokaryotes > Bacteria > Nitrospirota > Nitrospira)
Projected from a reference pathway through KEGG orthologs, so not all of it need apply to this organism.
Class: Metabolism > Metabolism of terpenoids and polyketides

Reactions
* trans,trans-Farnesyl diphosphate => Presqualene diphosphate. 2 trans,trans-Farnesyl diphosphate <=> Diphosphate + Presqualene diphosphate (R00702, EC 2.5.1.21). Catalysed by farnesyl-diphosphate farnesyltransferase: Nkreftii_002478.
* Presqualene diphosphate => Squalene. Presqualene diphosphate + NADPH + H+ <=> Diphosphate + Squalene + NADP+ (R02872, EC 2.5.1.21). Catalysed by farnesyl-diphosphate farnesyltransferase: Nkreftii_002478.
* Squalene <=> Diploptene (R07322, EC 5.4.99.17). Catalysed by squalene-hopene/tetraprenyl-beta-curcumene cyclase: Nkreftii_003246.
* Squalene => Diplopterol. Squalene + H2O <=> Diplopterol (R07323, EC 4.2.1.129). Catalysed by squalene-hopene/tetraprenyl-beta-curcumene cyclase: Nkreftii_003246.
